Protoporphyrin-IX biosynthesis in Massilia cavernae

Class: Porphyrin-containing compound metabolism. Proteins placed by automatic annotation (unreviewed entries).

Sub-pathway: 5-aminolevulinate from L-glutamyl-tRNA(Glu)
Step 1 of 2: glutamyl-tRNA reductase (EC 1.2.1.70). Genes: hemA (D3872_11615, A0A418XTD3)
  (S)-4-amino-5-oxopentanoate + tRNA(Glu) + NADP(+) = L-glutamyl-tRNA(Glu) + NADPH + H(+) [RHEA:12344]
Step 2 of 2: glutamate-1-semialdehyde 2,1-aminomutase (EC 5.4.3.8). Genes: hemL (D3872_21270, A0A418XE86)
  (S)-4-amino-5-oxopentanoate = 5-aminolevulinate [RHEA:14265]

Sub-pathway: coproporphyrinogen-III from 5-aminolevulinate
Step 1 of 4: porphobilinogen synthase (EC 4.2.1.24). Genes: D3872_16350 (A0A418XQQ9)
  2 5-aminolevulinate = porphobilinogen + 2 H2O + H(+) [RHEA:24064]
Step 2 of 4: hydroxymethylbilane synthase (EC 2.5.1.61). Genes: hemC (D3872_24550, A0A418X7C6)
  4 porphobilinogen + H2O = hydroxymethylbilane + 4 NH4(+) [RHEA:13185]
Step 3 of 4: uroporphyrinogen-III synthase (EC 4.2.1.75). Genes: D3872_24545 (A0A418X768)
  hydroxymethylbilane = uroporphyrinogen III + H2O [RHEA:18965]
Step 4 of 4: uroporphyrinogen decarboxylase (EC 4.1.1.37). Genes: hemE (D3872_22735, A0A418XAF4)
  uroporphyrinogen III + 4 H(+) = coproporphyrinogen III + 4 CO2 [RHEA:19865]

Sub-pathway: protoporphyrinogen-IX from coproporphyrinogen-III (AdoMet route)
Step 1 of 1: coproporphyrinogen dehydrogenase (EC 1.3.98.3). Genes: hemN (D3872_23000, A0A418XAA6), hemN (D3872_15475, A0A418XR64)
  coproporphyrinogen III + 2 S-adenosyl-L-methionine = protoporphyrinogen IX + 2 5'-deoxyadenosine + 2 L-methionine + 2 CO2 [RHEA:15425]

Sub-pathway: protoporphyrinogen-IX from coproporphyrinogen-III (O2 route)
Step 1 of 1: coproporphyrinogen oxidase (EC 1.3.3.3). Genes: hemF (D3872_01460, A0A418Y846)
  coproporphyrinogen III + O2 + 2 H(+) = protoporphyrinogen IX + 2 CO2 + 2 H2O [RHEA:18257]
